Organism: Pedobacter xixiisoli. Proteins placed by automatic annotation (unreviewed entries).

Sub-pathway: L-threonine from L-aspartate
Step 1 of 5: aspartate kinase (EC 2.7.2.4). Genes: SAMN06297358_0953 (A0A285ZTP2), SAMN06297358_0967 (A0A285ZTP3)
  L-aspartate + ATP = 4-phospho-L-aspartate + ADP [RHEA:23776]
Step 1 of 5: aspartate kinase (EC 2.7.2.4); homoserine dehydrogenase (EC 1.1.1.3). Genes: SAMN06297358_4119 (A0A286AET0)
  L-aspartate + ATP = 4-phospho-L-aspartate + ADP [RHEA:23776]
  L-homoserine + NAD(+) = L-aspartate 4-semialdehyde + NADH + H(+) [RHEA:15757]
  L-homoserine + NADP(+) = L-aspartate 4-semialdehyde + NADPH + H(+) [RHEA:15761]
Step 2 of 5: aspartate-semialdehyde dehydrogenase (EC 1.2.1.11). Genes: asd (SAMN06297358_3212, A0A286AAA4)
  L-aspartate 4-semialdehyde + phosphate + NADP(+) = 4-phospho-L-aspartate + NADPH + H(+) [RHEA:24284]
Step 3 of 5: homoserine dehydrogenase (EC 1.1.1.3). Genes: SAMN06297358_1444 (A0A285ZX12)
  L-homoserine + NADP(+) = L-aspartate 4-semialdehyde + NADPH + H(+) [RHEA:15761]
Step 4 of 5: homoserine kinase (EC 2.7.1.39). Genes: thrB (SAMN06297358_4118, A0A286AEU3)
  L-homoserine + ATP = O-phospho-L-homoserine + ADP + H(+) [RHEA:13985]
Step 5 of 5: threonine synthase (EC 4.2.3.1). Genes: SAMN06297358_4117 (A0A286AES3)
  O-phospho-L-homoserine + H2O = L-threonine + phosphate [RHEA:10840]

Pathway: L-threonine biosynthesis (amino-acid biosynthesis) in Pedobacter xixiisoli.
